# Nucleotide metabolism > purines > catabolism

Organism: Chlamydomonas reinhardtii
Source: MapMan bin assignment (PLAZA 5.0)

Nucleotide metabolism > purines > catabolism > 5'-nucleotidase (1):
CHLRE_10g456900v5

Nucleotide metabolism > purines > catabolism > ureidoglycolate amidohydrolase (1):
CHLRE_06g276700v5

Nucleotide metabolism > purines > catabolism > xanthine dehydrogenase (XDH) (1):
CHLRE_12g545101v5

Nucleotide metabolism > purines > catabolism > urate oxidase (UOX) (1):
- CHLRE_12g504950v5 (uncharacterized protein)

Nucleotide metabolism > purines > catabolism > S-allantoin synthase (TTL) (1):
- CHLRE_17g735950v5 (uncharacterized protein)

Nucleotide metabolism > purines > catabolism > allantoinase (1):
- CHLRE_13g592050v5 (uncharacterized protein)

Nucleotide metabolism > purines > catabolism > allantoate amidohydrolase (AAH) (2):
CHLRE_06g276700v5, CHLRE_13g580700v5

Nucleotide metabolism > purines > catabolism > ureidoglycine aminohydrolase (1):
CHLRE_06g290000v5

Identifier: 6.1.5
Parent bin: Nucleotide metabolism > purines
Child terms with annotated genes: Nucleotide metabolism > purines > catabolism > 5'-nucleotidase (1); Nucleotide metabolism > purines > catabolism > ureidoglycolate amidohydrolase (1); Nucleotide metabolism > purines > catabolism > xanthine dehydrogenase (XDH) (1); Nucleotide metabolism > purines > catabolism > urate oxidase (UOX) (1); Nucleotide metabolism > purines > catabolism > S-allantoin synthase (TTL) (1); Nucleotide metabolism > purines > catabolism > allantoinase (1); Nucleotide metabolism > purines > catabolism > allantoate amidohydrolase (AAH) (2); Nucleotide metabolism > purines > catabolism > ureidoglycine aminohydrolase (1)
